Pyrimidine metabolism in unclassified Oscillibacter (metagenomic species pangenome msp_1085)
Subsystem of Gut microbiome atlas model msp_1085, a genome-scale metabolic model of unclassified Oscillibacter (metagenomic species pangenome msp_1085). It holds 40 reactions.
The model file names no subsystems; reactions are grouped by the subsystem or pathway that their identifiers have in BiGG, VMH, KEGG or MetaCyc, so a group may be only a fragment of its pathway.

1. Cytidine-5'-monophosphate phosphohydrolase (rxn00363), EC 3.1.3.5, 3.1.3.5
   H2O + CMP -> Phosphate + H+ + Cytidine  (cytosol)

2. ATP:cytidine 5'-phosphotransferase (rxn00365), EC 2.7.1.48
   ATP + Cytidine -> ADP + CMP  (cytosol)

3. UTP:cytidine 5'-phosphotransferase (rxn00368), EC 2.7.1.48
   UTP + Cytidine -> UDP + CMP  (cytosol)

4. GTP:cytidine 5'-phosphotransferase (rxn00369), EC 2.7.1.48
   GTP + Cytidine -> GDP + CMP  (cytosol)

5. ITP:cytidine 5'-phosphotransferase (rxn00707), EC 2.7.1.48
   ITP + Cytidine -> CMP + IDP  (cytosol)

6. dGTP:cytidine 5'-phosphotransferase (rxn01510), EC 2.7.1.48
   dGTP + Cytidine -> CMP + dGDP  (cytosol)

7. dUTP:cytidine 5'-phosphotransferase (rxn01706), EC 2.7.1.48
   dUTP + Cytidine -> CMP + dUDP  (cytosol)

8. ATP:dTMP phosphotransferase (rxn01517), EC 2.7.4.4, 2.7.4.9
   ATP + dUMP <-> ADP + dUDP  (cytosol)

9. ATP:CMP phosphotransferase (rxn00364), EC 2.7.4.14
   ATP + CMP <-> ADP + CDP  (cytosol)

10. UTP:ammonia ligase(ADP-forming) (rxn00410), EC 6.3.4.2
   ATP + NH3 + UTP <-> ADP + Phosphate + CTP + 2 H+  (cytosol)

11. UTP:ammonia ligase(ADP-forming) (rxn00412), EC 6.3.4.2
   H2O + ATP + L-Glutamine + UTP -> ADP + Phosphate + L-Glutamate + CTP + 2 H+  (cytosol)

12. Carbon-dioxide:L-glutamine amido-ligase (ADP-forming, (rxn00414), EC 6.3.5.5
   H2O + 2 ATP + L-Glutamine + H2CO3 -> 2 ADP + Phosphate + L-Glutamate + H+ + Carbamoylphosphate  (cytosol)

13. Carbamoyl-phosphate:L-aspartate carbamoyltransferase (rxn01018), EC 2.1.3.2
   L-Aspartate + Carbamoylphosphate -> Phosphate + 2 H+ + N-Carbamoyl-L-aspartate  (cytosol)

14. (S)-Dihydroorotate amidohydrolase (rxn01465), EC 3.5.2.3
   H2O + S-Dihydroorotate <-> H+ + N-Carbamoyl-L-aspartate  (cytosol)

15. (S)-Dihydroorotate:(acceptor) oxidoreductase (rxn01361), EC 1.3.1.14, 1.3.99.11, 1.3.3.2
   NADH + H+ + Orotate -> NAD + S-Dihydroorotate  (cytosol)

16. Orotidine-5'-phosphate:pyrophosphate phosphoribosyltransferase (rxn01362), EC 2.4.2.10
   PRPP + Orotate -> PPi + Orotidylic acid  (cytosol)

17. Orotidine-5'-phosphate carboxy-lyase (rxn00710), EC 4.1.1.23
   H+ + Orotidylic acid <-> CO2 + UMP  (cytosol)

18. ATP:nucleoside-phosphate phosphotransferase (rxn00119), EC 2.7.4.4, 2.7.4.14, 2.7.4.22, 2.7.4.-
   ATP + UMP <-> ADP + UDP  (cytosol)

19. Uridine 5'-monophosphate phosphohydrolase (rxn00708), EC 3.1.3.5, 3.1.3.5
   H2O + UMP -> Phosphate + H+ + Uridine  (cytosol)

20. ATP:uridine 5'-phosphotransferase (rxn00709), EC 2.7.1.48
   ATP + Uridine -> ADP + UMP  (cytosol)

21. UTP:uridine 5'-phosphotransferase (rxn00712), EC 2.7.1.48
   UTP + Uridine -> UDP + UMP  (cytosol)

22. GTP:uridine 5'-phosphotransferase (rxn00713), EC 2.7.1.48
   GTP + Uridine -> GDP + UMP  (cytosol)

23. ITP:uridine 5'-phosphotransferase (rxn00715), EC 2.7.1.48
   ITP + Uridine -> IDP + UMP  (cytosol)

24. dGTP:uridine 5'-phosphotransferase (rxn01370), EC 2.7.1.48
   dGTP + Uridine -> UMP + dGDP  (cytosol)

25. dUTP:uridine 5'-phosphotransferase (rxn01679), EC 2.7.1.48
   Uridine + dUTP -> UMP + dUDP  (cytosol)

26. ATP:dTMP phosphotransferase (rxn01513), EC 2.7.4.12, 2.7.4.9
   ATP + dTMP <-> ADP + dTDP  (cytosol)

27. 5,6-Dihydrouracil amidohydrolase (rxn01626), EC 3.5.2.2
   H2O + Hydrouracil -> H+ + 3-Ureidopropanoate  (cytosol)

28. 5,6-Dihydrothymine amidohydrolase (rxn02190), EC 3.5.2.2
   H2O + Dihydrothymine -> H+ + 3-Ureidoisobutyrate  (cytosol)

29. ATP:pseudouridine 5'-phosphotransferase (rxn02375), EC 2.7.1.83
   ATP + Pseudouridine -> ADP + Pseudouridine 5'-phosphate  (cytosol)

30. 2',3'-Cyclic UMP 3'-nucleotidohydrolase (rxn02522), EC 3.1.4.16
   H2O + 2',3'-Cyclic UMP -> 3'-UMP  (cytosol)

31. Uridine 3'-monophosphate phosphohydrolase (rxn01367), EC 3.1.3.6
   H2O + 3'-UMP -> Phosphate + H+ + Uridine  (cytosol)

32. 2',3'-Cyclic CMP 3'-nucleotidohydrolase (rxn02762), EC 3.1.4.16
   H2O + 2',3'-Cyclic CMP -> 3'-CMP  (cytosol)

33. Cytidine 3'-phosphate phosphohydrolase (rxn01704), EC 3.1.3.6
   H2O + 3'-CMP -> Phosphate + H+ + Cytidine  (cytosol)

34. Ribonucleotide reductase: UTP (rxn05236), EC 1.17.4.2
   UTP + trdrd -> H2O + dUTP + trdox  (cytosol)

35. dUTP nucleotidohydrolase (rxn01519), EC 3.6.1.19, 3.6.1.23
   H2O + dUTP -> PPi + dUMP  (cytosol)

36. 5'-nucleotidase (dUMP) (rxn01521), EC 3.1.3.5, 3.1.3.5
   H2O + dUMP -> Phosphate + H+ + Deoxyuridine  (cytosol)

37. ATP:deoxyuridine 5'-phosphotransferase (rxn01518), EC 2.7.1.21
   ATP + Deoxyuridine -> ADP + dUMP  (cytosol)

38. deoxyuridine:orthophosphate 2-deoxy-D-ribosyltransferase (rxn01799), EC 2.4.2.1, 2.4.2.4, 2.4.2.23, 2.4.2.2
   Phosphate + H+ + Deoxyuridine <-> Uracil + deoxyribose-1-phosphate  (cytosol)

39. UMP:pyrophosphate phosphoribosyltransferase (rxn00711), EC 2.4.2.9
   Uracil + PRPP -> PPi + UMP  (cytosol)

40. TRDR (rxn05289), EC 1.6.4.5, 1.8.1.9
   NADP + trdrd -> NADPH + H+ + trdox  (cytosol)